Protein biosynthesis > ribosome biogenesis > rRNA biosynthesis
Tripterygium wilfordii, MapMan bin assignment (PLAZA 5.0)

Identifier: 17.1.1
Parent bin: Protein biosynthesis > ribosome biogenesis
Child terms with annotated genes: Protein biosynthesis > ribosome biogenesis > rRNA biosynthesis > rRNA transcription (5); Protein biosynthesis > ribosome biogenesis > rRNA biosynthesis > post-transcriptional rRNA modification (27); Protein biosynthesis > ribosome biogenesis > rRNA biosynthesis > rRNA processing factor (APUM23) (1); Protein biosynthesis > ribosome biogenesis > rRNA biosynthesis > rRNA processing factor (IRP1) (5); Protein biosynthesis > ribosome biogenesis > rRNA biosynthesis > rRNA processing factor (RRP1) (1); Protein biosynthesis > ribosome biogenesis > rRNA biosynthesis > RNA helicase (ROK1) (1); Protein biosynthesis > ribosome biogenesis > rRNA biosynthesis > RNA endonuclease (FCF1) (2); Protein biosynthesis > ribosome biogenesis > rRNA biosynthesis > ITS1 rRNA removal (3); Protein biosynthesis > ribosome biogenesis > rRNA biosynthesis > ITS2 rRNA removal (4)

Protein biosynthesis > ribosome biogenesis > rRNA biosynthesis > rRNA transcription (5):
TWI59G1147, TWI14G0534, TWI53G1249, TWI74G1649, TWI38G2172

Protein biosynthesis > ribosome biogenesis > rRNA biosynthesis > post-transcriptional rRNA modification (27):
TWI75G1515 TWI36G0301 TWI32G1207 TWI34G0161 TWI14G0111 TWI18G0514 TWI36G0019 TWI36G0730 TWI75G0260 TWI53G1524 TWI18G0071 TWI53G0806 TWI59G0097 TWI32G1036 TWI39G0283 TWI12G1387 TWI74G0240 TWI74G0062 TWI39G0120 TWI63G0307 TWI77G0371 TWI23G0887 TWI18G1220 TWI38G0042 TWI12G1393
TWI53G1874 TWI36G0273

Protein biosynthesis > ribosome biogenesis > rRNA biosynthesis > rRNA processing factor (APUM23) (1):
TWI14G0802

Protein biosynthesis > ribosome biogenesis > rRNA biosynthesis > rRNA processing factor (IRP1) (5):
TWI18G1263 TWI18G1339 TWI36G0475 TWI36G1515 TWI75G0190

Protein biosynthesis > ribosome biogenesis > rRNA biosynthesis > rRNA processing factor (RRP1) (1):
- TWI63G1753

Protein biosynthesis > ribosome biogenesis > rRNA biosynthesis > RNA helicase (ROK1) (1):
- TWI53G1135

Protein biosynthesis > ribosome biogenesis > rRNA biosynthesis > RNA endonuclease (FCF1) (2):
- TWI14G0490
- TWI59G1141

Protein biosynthesis > ribosome biogenesis > rRNA biosynthesis > ITS1 rRNA removal (3):
- TWI31G0230
- TWI38G2119
- TWI81G1014

Protein biosynthesis > ribosome biogenesis > rRNA biosynthesis > ITS2 rRNA removal (4):
TWI73G1272, TWI09G1329, TWI09G0846, TWI75G0576
